Organism: Candidatus Accumulibacter similis, genome GCA_013347225.1 (Betaproteobacteria); 6 of 37 orthologous groups of one pathway present.

- FlgN, Flagellar biosynthesis/type III secretory pathway chaperone FlgN (COG3418): HT579_06160 (QKS28546.1, 154 aa)
- MltE, Lytic murein transglycosylase or regulatory protein (may contain LysM/invasin domain), includes type III secretion system proteins IagB/IpgF/YsaH (COG0741): HT579_00690 (QKS31419.1, 226 aa), HT579_02780 (QKS31462.1, 277 aa), HT579_05490 (QKS28433.1, 307 aa), HT579_06485 (QKS28599.1, 650 aa), HT579_10575 (QKS29311.1, 499 aa), HT579_11030 (QKS29392.1, 282 aa), HT579_11160 (QKS29417.1, 700 aa), HT579_12100 (QKS31627.1, 139 aa), HT579_13130 (QKS29769.1, 267 aa), HT579_16205 (QKS30321.1, 200 aa), HT579_18305 (QKS31710.1, 162 aa), HT579_18395 (QKS30715.1, 222 aa)
- SctL, Flagellar biosynthesis/Type III secretion system stator protein FliH/YscL/OrgB/HrpE, SctL family (COG1317): HT579_05240 (QKS28389.1, 241 aa)
- SctN, Flagellar biosynthesis/Type III secretion system ATPase FliI/YscN/InvC/EscN, SctN family (COG1157): HT579_05235 (QKS28388.1, 477 aa)
- SctQ, Flagellar biosynthesis/Type III secretion system protein FliN/YscQ/SpaO/HrcQ, SctQ family (COG1886): HT579_05210 (QKS28383.1, 145 aa)
- YlqH, Type III secretion system substrate exporter, FlhB-like (COG2257): HT579_20245 (QKS31045.1, 109 aa)
Not found in this genome: LcrH (COG6021), LcrQ (COG6030), SctA (COG6009), SctB (COG6010), SctD (COG6011), SctE (COG5613), SctF (COG6012), SctG (COG3126), SctI (COG6013), SctJ (COG4669), SctK (COG6014), SctO (COG6015), SctP (COG6016), SctR (COG4790), SctS (COG4794), SctT (COG4791), SctU (COG4792), SctV (COG4789), SctW (COG6017), SycN (COG6023), TyeA (COG6024), YopE (COG6025), YopH (COG5599), YopM (COG4886), YopP (COG6026), YopR (COG6028), YopT (COG6029), YscB (COG6020), YscE (COG6019), YscG (COG6018), YscX (COG6022)

Pathway or system: Type III secretion system.
